Pathway: Biosynthesis of various plant secondary metabolites - Streptomyces cyaneogriseus
KEGG pathway scw00999
Organism: Streptomyces cyaneogriseus (Prokaryotes > Bacteria > Actinomycetota > Streptomyces)
Derived from the reference map by orthology, which does not show that the pathway is active here.
Class: Metabolism > Biosynthesis of other secondary metabolites

Reactions
- L-Methionine => S-Adenosyl-L-methionine. Orthophosphate + Diphosphate + S-Adenosyl-L-methionine <=> ATP + L-Methionine + H2O (R00177, EC 2.5.1.6). Catalysed by S-adenosylmethionine synthetase: TU94_06060.
- cis-beta-D-Glucosyl-2-hydroxycinnamate => cis-2-Hydroxycinnamate. cis-beta-D-Glucosyl-2-hydroxycinnamate + H2O <=> cis-2-Hydroxycinnamate + D-Glucose (R04998, EC 3.2.1.21). Catalysed by beta-glucosidase: TU94_04670, TU94_23965; beta-glucosidase: TU94_12260, TU94_12285, TU94_32185, TU94_32160, TU94_04010.
